A KEGG organism pathway
Organism: Frankia alni (Prokaryotes > Bacteria > Actinomycetota > Frankia)
Genes are placed on KEGG's reference pathway by orthology. The organism may not use every step.

[Reaction sequence 1]
1) L-Glutamate => 4-Aminobutanoate. L-Glutamate <=> 4-Aminobutanoate + CO2 (R00261, EC 4.1.1.15). Catalysed by glutamate decarboxylase: gadB (FRAAL0380).
2) 4-Aminobutanoate <=> Succinate semialdehyde. 4-Aminobutanoate + 2-Oxoglutarate <=> Succinate semialdehyde + L-Glutamate (R01648, EC 2.6.1.19). Catalysed by 4-aminobutyrate aminotransferase / (S)-3-amino-2-methylpropionate transaminase / 5-aminovalerate transaminase: gabT (FRAAL6081).
3) Succinate semialdehyde => Succinate. Succinate semialdehyde + NAD+ + H2O <=> Succinate + NADH + H+ (R00713, EC 1.2.1.16). Catalysed by succinate-semialdehyde dehydrogenase / glutarate-semialdehyde dehydrogenase: gabD (FRAAL6362). Alternatively: Succinate semialdehyde + NADP+ + H2O <=> Succinate + NADPH + H+ (R00714, EC 1.2.1.16, 1.2.1.79). Catalysed by succinate-semialdehyde dehydrogenase / glutarate-semialdehyde dehydrogenase: gabD.

[Further reactions]
Acetyl-CoA <=> Acetoacetyl-CoA. 2 Acetyl-CoA <=> CoA + Acetoacetyl-CoA (R00238, EC 2.3.1.9). Catalysed by acetyl-CoA C-acetyltransferase: FRAAL2509, FRAAL2618, FRAAL3092, FRAAL3517, FRAAL3973, FRAAL4765, atoB (FRAAL5910), FRAAL6774.
Acetoacetate <=> Acetoacetyl-CoA. Succinyl-CoA + Acetoacetate <=> Succinate + Acetoacetyl-CoA (R00410, EC 2.8.3.5). Catalysed by 3-oxoacid CoA-transferase subunit A: atoD (FRAAL2505), scoA (FRAAL3148); 3-oxoacid CoA-transferase subunit B: atoA (FRAAL2504), atoA (FRAAL3149).
Acetoacetate => Acetoacetyl-CoA. ATP + Acetoacetate + CoA <=> AMP + Diphosphate + Acetoacetyl-CoA (R01357, EC 6.2.1.16). Catalysed by acetoacetyl-CoA synthetase: acsA (FRAAL5696).
Succinate <=> Fumarate. Quinone + Succinate <=> Hydroquinone + Fumarate (R02164, EC 1.3.5.1). Catalysed by succinate dehydrogenase flavoprotein subunit: sdhA (FRAAL1188), sdhA (FRAAL5654); succinate dehydrogenase iron-sulfur subunit: sdhB (FRAAL1187), sdhB (FRAAL5655); succinate dehydrogenase cytochrome b subunit: sdhC (FRAAL1190), sdhC (FRAAL5653); succinate dehydrogenase membrane anchor subunit: sdhD (FRAAL1189).
Pyruvate => (S)-2-Acetolactate. (S)-2-Acetolactate + CO2 <=> 2 Pyruvate (R00226, EC 2.2.1.6). Catalysed by acetolactate synthase I/II/III large subunit: ilvI (FRAAL5851); acetolactate synthase I/III small subunit: ilvH (FRAAL5850).
Pyruvate => Acetyl-CoA. 2 Reduced ferredoxin + Acetyl-CoA + CO2 + 2 H+ <=> 2 Oxidized ferredoxin + Pyruvate + CoA (R01196, EC 1.2.7.1, 1.2.7.11). Catalysed by 2-oxoglutarate/2-oxoacid ferredoxin oxidoreductase subunit alpha: FRAAL1051, FRAAL6799; 2-oxoglutarate/2-oxoacid ferredoxin oxidoreductase subunit beta: FRAAL1050, FRAAL6798; pyruvate-ferredoxin/flavodoxin oxidoreductase: FRAAL3253.
Crotonoyl-CoA <=> (S)-3-Hydroxybutanoyl-CoA. (S)-3-Hydroxybutanoyl-CoA <=> Crotonoyl-CoA + H2O (R03026, EC 4.2.1.150). Catalysed by short-chain-enoyl-CoA hydratase: FRAAL0193.
(S)-3-Hydroxybutanoyl-CoA <=> Acetoacetyl-CoA. (S)-3-Hydroxybutanoyl-CoA + NADP+ <=> Acetoacetyl-CoA + NADPH + H+ (R01976, EC 1.1.1.157). Catalysed by 3-hydroxybutyryl-CoA dehydrogenase: FRAAL1983, FRAAL5917.
Crotonoyl-CoA => Butanoyl-CoA. Butanoyl-CoA + NADP+ <=> Crotonoyl-CoA + NADPH + H+ (R09738, EC 1.3.1.86). Catalysed by crotonyl-CoA reductase: FRAAL5913.

This pathway is Butanoate metabolism - Frankia alni.
KEGG pathway fal00650
Class: Metabolism > Carbohydrate metabolism

[Modules complete in this genome]
GABA (gamma-Aminobutyrate) shunt (M00027)
